UDP-N-acetyl-alpha-D-glucosamine biosynthesis in Xiphophorus couchianus

Class: Nucleotide-sugar biosynthesis. Proteins placed by automatic annotation (unreviewed entries).

Sub-pathway: N-acetyl-alpha-D-glucosamine 1-phosphate from alpha-D-glucosamine 6-phosphate (route I)
Step 1 of 2: glucosamine-phosphate N-acetyltransferase (EC 2.3.1.4). Genes: ENSXCOG00000012354.1 (A0A3B5LYW0)
  D-glucosamine 6-phosphate + acetyl-CoA = N-acetyl-D-glucosamine 6-phosphate + CoA + H(+) [RHEA:10292]
Step 2 of 2: phosphoacetylglucosamine mutase (EC 5.4.2.3). Genes: ENSXCOG00000007580.1 (A0A3B5LQD8)
  N-acetyl-alpha-D-glucosamine 1-phosphate = N-acetyl-D-glucosamine 6-phosphate [RHEA:23804]
